Organism: Lysinibacillus composti. Proteins placed by automatic annotation (unreviewed entries).

Sub-pathway: 2-oxobutanoate from L-threonine
Step 1 of 1: threonine ammonia-lyase (EC 4.3.1.19). Genes: ilvA (EBB45_05545, A0A3N9UUM5)
  L-threonine = 2-oxobutanoate + NH4(+) [RHEA:22108]

Sub-pathway: L-isoleucine from 2-oxobutanoate
Step 1 of 4: acetolactate synthase (EC 2.2.1.6). Genes: ilvN (EBB45_16525, A0A3N9UAI0), ilvB (EBB45_16520, A0A3N9UNL7)
  2 pyruvate + H(+) = (2S)-2-acetolactate + CO2 [RHEA:25249]
Step 2 of 4: ketol-acid reductoisomerase (NADP(+)) (EC 1.1.1.86); ketol-acid reductoisomerase [NAD(P)(+)] (EC 1.1.1.383). Genes: ilvC (EBB45_16530, A0A3N9UAD9)
  (2R)-2,3-dihydroxy-3-methylbutanoate + NADP(+) = (2S)-2-acetolactate + NADPH + H(+) [RHEA:22068]
  (2R,3R)-2,3-dihydroxy-3-methylpentanoate + NADP(+) = (S)-2-ethyl-2-hydroxy-3-oxobutanoate + NADPH + H(+) [RHEA:13493]
Step 3 of 4: dihydroxy-acid dehydratase (EC 4.2.1.9). Genes: ilvD (EBB45_16515, A0A3N9UAL0)
  (2R,3R)-2,3-dihydroxy-3-methylpentanoate = (S)-3-methyl-2-oxopentanoate + H2O [RHEA:27694]
  (2R)-2,3-dihydroxy-3-methylbutanoate = 3-methyl-2-oxobutanoate + H2O [RHEA:24809]
Step 4 of 4: branched-chain-amino-acid transaminase (EC 2.6.1.42). Genes: EBB45_00620 (A0A3N9UJG0)
  L-valine + 2-oxoglutarate = 3-methyl-2-oxobutanoate + L-glutamate [RHEA:24813]
  L-isoleucine + 2-oxoglutarate = (S)-3-methyl-2-oxopentanoate + L-glutamate [RHEA:24801]
  L-leucine + 2-oxoglutarate = 4-methyl-2-oxopentanoate + L-glutamate [RHEA:18321]

Pathway: L-isoleucine biosynthesis (amino-acid biosynthesis) in Lysinibacillus composti.
